Protein biosynthesis > aminoacyl-tRNA synthetase activities > proline-tRNA ligase
Oropetium thomaeum, MapMan bin assignment (PLAZA 5.0)

Identifier: 17.2.17
Parent bin: Protein biosynthesis > aminoacyl-tRNA synthetase activities

Genes assigned to this bin (2):
- Ot_Chr7_g09525
- Ot_Chr7_g13336
